23S rRNA modification in Vallitalea guaymasensis Ra1766G1

Genome GCF_018141425.1 (Clostridia); 8 of 12 orthologous groups present.

- RlmH, 23S rRNA pseudoU1915 N3-methylase RlmH (COG1576; EC 2.1.1.177): HYG85_RS09560 (WP_212693268.1, 159 aa)
  pseudouridine(1915) in 23S rRNA + S-adenosyl-L-methionine = N(3)-methylpseudouridine(1915) in 23S rRNA + S-adenosyl-L-homocysteine + H(+)
- RlmK, 23S rRNA G2069 N7-methylase RlmK or C1962 C5-methylase RlmI (COG1092; EC 2.1.1.264): HYG85_RS09540 (WP_212693264.1, 396 aa)
  guanosine(2069) in 23S rRNA + S-adenosyl-L-methionine = N(2)-methylguanosine(2069) in 23S rRNA + S-adenosyl-L-homocysteine + H(+)
- RlmL, 23S rRNA G2445 N2-methylase RlmL (COG0116; EC 2.1.1.173): HYG85_RS06795 (WP_113672231.1, 386 aa)
  guanosine(2445) in 23S rRNA + S-adenosyl-L-methionine = N(2)-methylguanosine(2445) in 23S rRNA + S-adenosyl-L-homocysteine + H(+)
- RlmN, 23S rRNA A2503 and tRNA A37 adenine C2-methylase RlmN (COG0820; EC 2.1.1.192): HYG85_RS00235 (WP_212691810.1, 349 aa)
  (1) adenosine(2503) in 23S rRNA + 2 reduced [2Fe-2S]-[ferredoxin] + 2 S-adenosyl-L-methionine = 2-methyladenosine(2503) in 23S rRNA + 5'-deoxyadenosine + L-methionine + 2 oxidized [2Fe-2S]-[ferredoxin] + S-adenosyl-L-homocysteine. (2) adenosine(37) in tRNA + 2 reduced [2Fe-2S]-[ferredoxin] + 2 S-adenosyl-L-methionine = 2-methyladenosine(37) in tRNA + 5'-deoxyadenosine + L-methionine + 2 oxidized [2Fe-2S]-[ferredoxin] + S-adenosyl-L-homocysteine
- RlhA, 23S rRNA C2501 and tRNA U34 5'-hydroxylation protein RlhA/YrrN/YrrO (COG0826): HYG85_RS19750 (WP_212691107.1, 411 aa), HYG85_RS23395 (WP_212691653.1, 798 aa)
- RluA, 23S rRNA- or tRNA-specific pseudouridine synthase RluA (COG0564; EC 5.4.99.28;EC 5.4.99.29): HYG85_RS13540 (WP_212690114.1, 231 aa), HYG85_RS22470 (WP_212691519.1, 322 aa), HYG85_RS22795 (WP_212691558.1, 305 aa)
  uridine(32) in tRNA = pseudouridine(32) in tRNA; uridine(746) in 23S rRNA = pseudouridine(746) in 23S rRNA
- MrnC, 23S rRNA maturation mini-RNase III (COG1939; EC 3.1.26.-): HYG85_RS01165 (WP_113674588.1, 137 aa)
- YhaM, 23S rRNA maturation 3'-5' exoribonuclease YhaM (COG3481): HYG85_RS12855 (WP_212689989.1, 313 aa)
Not found in this genome: RlmE (COG0293), RlmF (COG3129), RlmJ (COG2961), RlmM (COG2933)
